beta-Lactam resistance - Pseudomonas citronellolis
KEGG pathway pcq01501
Organism: Pseudomonas citronellolis (Prokaryotes > Bacteria > other Gammaproteobacteria > Pseudomonas)
Derived from the reference map by orthology, which does not show that the pathway is active here.
Class: Human Diseases > Drug resistance: antimicrobial

[Interactions and regulation (reference wiring, genes placed by orthology)]
- oprD_5/oprD_9 activates beta-Lactam antibiotics.
- beta-Lactam antibiotics inhibits mrcA, spoVD, ftsI and the complex of mexB_1 group (mexB_1, mexB_2, mexB_3, bepE_2, bepE_3) + mexA_1 group (mexA_1, mexA_2, srpA_2, bepD, mexA_3) + tolC_1 group (tolC_1, tolC_2, oprM_1, mdtP_1, ttgC, ttgF, oprM_2, oprM_4, oprM_5, mdtP_2).
- beta-Lactam antibiotics indirectly activates PcP3B5_12400 [ampG].
- PcP3B5_12400 [ampG] indirectly activates nagZ.
- mexR represses expression of mexA_1 group, mexB_1 group and oprM_1 group (oprM_1, mdtP_1, ttgC, ttgF, oprM_2, oprM_4, oprM_5, mdtP_2).
- acrR_5 represses expression of mexA_1 group, mexB_1 group and oprM_1 group.
- blaP inhibits beta-Lactam antibiotics.

[Genes]
- oprD_5 (PcP3B5_17110): Porin D precursor [K18093; EC 3.4.21.-]
- oprD_9 (PcP3B5_54660): Porin D precursor [K18093; EC 3.4.21.-]
- PcP3B5_12400: muropeptide transporter [K08218]
- nagZ (PcP3B5_19230): Beta-hexosaminidase [K01207; EC 3.2.1.52]
- blaP (PcP3B5_44400): Beta-lactamase precursor [K17836; EC 3.5.2.6]
- mexR (PcP3B5_05640): Multidrug resistance operon repressor [K18131]
- acrR_5 (PcP3B5_51490): HTH-type transcriptional regulator AcrR [K18135]
- mexA_1 (PcP3B5_05650): Multidrug resistance protein MexA precursor [K03585]
- mexA_2 (PcP3B5_36280): Multidrug resistance protein MexA precursor [K03585]
- srpA_2 (PcP3B5_37500): Solvent efflux pump periplasmic linker SrpA precursor [K03585]
- bepD (PcP3B5_51480): Efflux pump periplasmic linker BepD precursor [K03585]
- mexA_3 (PcP3B5_52430): Multidrug resistance protein MexA precursor [K03585]
- mexB_1 (PcP3B5_05660): Multidrug resistance protein MexB [K18138]
- mexB_2 (PcP3B5_36290): Multidrug resistance protein MexB [K18138]
- mexB_3 (PcP3B5_37490): Multidrug resistance protein MexB [K18138]
- bepE_2 (PcP3B5_51470): Efflux pump membrane transporter BepE [K18138]
- bepE_3 (PcP3B5_52440): Efflux pump membrane transporter BepE [K18138]
- oprM_1 (PcP3B5_05670): Outer membrane protein OprM precursor [K18139]
- mdtP_1 (PcP3B5_21960): Multidrug resistance outer membrane protein MdtP precursor [K18139]
- ttgC (PcP3B5_28000): putative efflux pump outer membrane protein TtgC precursor [K18139]
- ttgF (PcP3B5_31340): Toluene efflux pump outer membrane protein TtgF precursor [K18139]
- oprM_2 (PcP3B5_32430): Outer membrane protein OprM precursor [K18139]
- oprM_4 (PcP3B5_36300): Outer membrane protein OprM precursor [K18139]
- oprM_5 (PcP3B5_37480): Outer membrane protein OprM precursor [K18139]
- mdtP_2 (PcP3B5_59020): Multidrug resistance outer membrane protein MdtP precursor [K18139]
- tolC_1 (PcP3B5_24150): Outer membrane protein TolC precursor [K12340]
- tolC_2 (PcP3B5_57340): Outer membrane protein TolC precursor [K12340]
- mrcA (PcP3B5_57960): Penicillin-binding protein 1A [K05366; EC 2.4.99.28, 3.4.16.4]
- spoVD (PcP3B5_08830): Stage V sporulation protein D [K05515; EC 3.4.16.4]
- ftsI (PcP3B5_12150): Peptidoglycan synthase FtsI precursor [K03587; EC 3.4.16.4]
